# Photosynthesis > photophosphorylation > photosystem II > PS-II complex

Organism: Lupinus albus
Source: MapMan bin assignment (PLAZA 5.0)

Photosynthesis > photophosphorylation > photosystem II > PS-II complex > reaction center complex (10):
Lalb_Chr23g0274481, Lalb_Chr07g0192031, Lalb_Chr19g0127541, Lalb_Chr07g0192881, Lalb_Chr24g0400811, Lalb_Chr23g0270461, Lalb_Chr20g0115451, Lalb_Chr19g0127581, Lalb_Chr01g0015021, Lalb_Chr01g0008411

Photosynthesis > photophosphorylation > photosystem II > PS-II complex > component PsbTn (1):
- Lalb_Chr01g0000351

Photosynthesis > photophosphorylation > photosystem II > PS-II complex > component PsbW (3):
Lalb_Chr01g0019881 Lalb_Chr20g0107821 Lalb_Chr06g0162641

Photosynthesis > photophosphorylation > photosystem II > PS-II complex > component PsbX (4):
- Lalb_Chr08g0232501
- Lalb_Chr11g0074321
- Lalb_Chr14g0375551
- Lalb_Chr23g0267961

Photosynthesis > photophosphorylation > photosystem II > PS-II complex > component PsbY (3):
Lalb_Chr07g0185571 Lalb_Chr11g0075581 Lalb_Chr23g0277771

Photosynthesis > photophosphorylation > photosystem II > PS-II complex > oxygen-evolving center (OEC) extrinsic components (9):
- Lalb_Chr04g0249011
- Lalb_Chr05g0213071
- Lalb_Chr05g0227331
- Lalb_Chr07g0195561
- Lalb_Chr09g0333661
- Lalb_Chr10g0106481
- Lalb_Chr13g0290461
- Lalb_Chr16g0388491
- Lalb_Chr17g0348121

Photosynthesis > photophosphorylation > photosystem II > PS-II complex > component PsbH (4):
Lalb_Chr25g0283341, Lalb_Chr01g0009811, Lalb_Chr23g0274371, Lalb_Chr10g0093221

Photosynthesis > photophosphorylation > photosystem II > PS-II complex > component PsbK (1):
Lalb_Chr07g0192871

Photosynthesis > photophosphorylation > photosystem II > PS-II complex > component PsbL (1):
Lalb_Chr23g0274491

Photosynthesis > photophosphorylation > photosystem II > PS-II complex > component PsbR (3):
- Lalb_Chr25g0285191
- Lalb_Chr03g0031561
- Lalb_Chr01g0015971

Identifier: 1.1.1.2
Parent bin: Photosynthesis > photophosphorylation > photosystem II
Child terms with annotated genes: Photosynthesis > photophosphorylation > photosystem II > PS-II complex > reaction center complex (10); Photosynthesis > photophosphorylation > photosystem II > PS-II complex > component PsbTn (1); Photosynthesis > photophosphorylation > photosystem II > PS-II complex > component PsbW (3); Photosynthesis > photophosphorylation > photosystem II > PS-II complex > component PsbX (4); Photosynthesis > photophosphorylation > photosystem II > PS-II complex > component PsbY (3); Photosynthesis > photophosphorylation > photosystem II > PS-II complex > oxygen-evolving center (OEC) extrinsic components (9); Photosynthesis > photophosphorylation > photosystem II > PS-II complex > component PsbH (4); Photosynthesis > photophosphorylation > photosystem II > PS-II complex > component PsbK (1); Photosynthesis > photophosphorylation > photosystem II > PS-II complex > component PsbL (1); Photosynthesis > photophosphorylation > photosystem II > PS-II complex > component PsbR (3)
